Lipoprotein biosynthesis (diacylglyceryl transfer) in Anaerohalosphaera lusitana

Class: Protein modification. Proteins placed by automatic annotation (unreviewed entries).

Member: phosphatidylglycerol--prolipoprotein diacylglyceryl transferase (EC 2.5.1.145). Genes: lgt (STSP2_02186, A0A1U9NMQ4)
  L-cysteinyl-[prolipoprotein] + a 1,2-diacyl-sn-glycero-3-phospho-(1'-sn-glycerol) = an S-1,2-diacyl-sn-glyceryl-L-cysteinyl-[prolipoprotein] + sn-glycerol 1-phosphate + H(+) [RHEA:56712]
